Organism: Mycobacterium heidelbergense. Proteins placed by automatic annotation (unreviewed entries).

Sub-pathway: UDP-N-acetyl-alpha-D-glucosamine from N-acetyl-alpha-D-glucosamine 1-phosphate
Step 1 of 1: UDP-N-acetylglucosamine diphosphorylase (EC 2.7.7.23); glucosamine-1-phosphate N-acetyltransferase (EC 2.3.1.157). Genes: glmU (BST25_08540, A0A1X0DQG9)
  N-acetyl-alpha-D-glucosamine 1-phosphate + UTP + H(+) = UDP-N-acetyl-alpha-D-glucosamine + diphosphate [RHEA:13509]
  alpha-D-glucosamine 1-phosphate + acetyl-CoA = N-acetyl-alpha-D-glucosamine 1-phosphate + CoA + H(+) [RHEA:13725]

Pathway: UDP-N-acetyl-alpha-D-glucosamine biosynthesis (nucleotide-sugar biosynthesis) in Mycobacterium heidelbergense.
